A KEGG organism pathway
Organism: Candidatus Melainabacteria bacterium MEL.A1 (Prokaryotes > Bacteria > Melainabacteria > unclassified Melainabacteria)
The steps and any description are KEGG's general ones. This genome's genes are matched to them by orthology.

[Reaction sequence 1 (genes listed for only part of it)]
Step 1: Pyruvate + Thiamin diphosphate => 2-(alpha-Hydroxyethyl)thiamine diphosphate. Reaction R00014. No gene is listed for this step.
Step 2: 2-(alpha-Hydroxyethyl)thiamine diphosphate + Enzyme N6-(lipoyl)lysine => [Dihydrolipoyllysine-residue acetyltransferase] S-acetyldihydrolipoyllysine + Thiamin diphosphate. Reaction R03270. No gene is listed for this step.
Step 3: [Dihydrolipoyllysine-residue acetyltransferase] S-acetyldihydrolipoyllysine <=> Acetyl-CoA + Enzyme N6-(dihydrolipoyl)lysine. Reaction R02569. No gene is listed for this step.
* Alternative to steps 1-3: Pyruvate => Acetyl-CoA. Pyruvate + CoA + NAD+ <=> Acetyl-CoA + CO2 + NADH + H+ (R00209, EC 1.2.1.104). Catalysed by dihydrolipoyl dehydrogenase: BHV42_06535. Alternatively: 2 Reduced ferredoxin + Acetyl-CoA + CO2 + 2 H+ <=> 2 Oxidized ferredoxin + Pyruvate + CoA (R01196, EC 1.2.7.1, 1.2.7.11). Catalysed by 2-oxoglutarate/2-oxoacid ferredoxin oxidoreductase subunit alpha: BHV42_06965; 2-oxoglutarate/2-oxoacid ferredoxin oxidoreductase subunit beta: BHV42_06960; pyruvate-ferredoxin/flavodoxin oxidoreductase: BHV42_01255. Alternatively: Pyruvate + CoA + Oxidized flavodoxin <=> Acetyl-CoA + CO2 + Reduced flavodoxin (R10866, EC 1.2.8.1). Catalysed by pyruvate-ferredoxin/flavodoxin oxidoreductase: BHV42_01255.
Step 4: Enzyme N6-(dihydrolipoyl)lysine <=> Enzyme N6-(lipoyl)lysine. Enzyme N6-(dihydrolipoyl)lysine + NAD+ <=> Enzyme N6-(lipoyl)lysine + NADH + H+ (R07618, EC 1.8.1.4). Catalysed by dihydrolipoyl dehydrogenase: BHV42_06535.

[Further reactions]
* Pyruvate <=> Phosphoenolpyruvate. ATP + Pyruvate + Orthophosphate <=> AMP + Phosphoenolpyruvate + Diphosphate (R00206, EC 2.7.9.1). Catalysed by pyruvate, orthophosphate dikinase: BHV42_07155.
* Phosphoenolpyruvate => Pyruvate. ATP + Pyruvate <=> ADP + Phosphoenolpyruvate (R00200, EC 2.7.1.40). Catalysed by pyruvate kinase: BHV42_01750.
* Acetate <=> Acetyl-CoA. ATP + Acetate + CoA <=> ADP + Acetyl-CoA + Orthophosphate (R00229, EC 6.2.1.13). Catalysed by acetate---CoA ligase (ADP-forming): BHV42_07285.
* Acetyl-CoA + Formate <=> Pyruvate. Acetyl-CoA + Formate <=> CoA + Pyruvate (R00212, EC 2.3.1.54). Catalysed by formate C-acetyltransferase: BHV42_08610.
* Pyruvate => Oxaloacetate. ATP + Pyruvate + HCO3- <=> ADP + Orthophosphate + Oxaloacetate (R00344, EC 6.4.1.1). Catalysed by pyruvate carboxylase subunit B: BHV42_00920.
* Acetate <=> Acetyl-CoA. Succinyl-CoA + Acetate <=> Acetyl-CoA + Succinate (R10343, EC 2.8.3.18). Catalysed by succinyl-CoA:acetate CoA-transferase: BHV42_01470.
* Acetyl-CoA => Malonyl-CoA. ATP + Acetyl-CoA + HCO3- <=> ADP + Orthophosphate + Malonyl-CoA (R00742, EC 6.4.1.2). Catalysed by acetyl-CoA carboxylase, biotin carboxylase subunit: BHV42_03435; acetyl-CoA carboxylase carboxyl transferase subunit alpha: BHV42_00590; acetyl-CoA carboxylase carboxyl transferase subunit beta: BHV42_00585; acetyl-CoA carboxylase biotin carboxyl carrier protein: BHV42_03440.
* Oxaloacetate <=> Phosphoenolpyruvate. ATP + Oxaloacetate <=> ADP + Phosphoenolpyruvate + CO2 (R00341, EC 4.1.1.49). Catalysed by phosphoenolpyruvate carboxykinase (ATP): BHV42_02620.
* Phosphoenolpyruvate => Pyruvate. Nucleoside triphosphate + Pyruvate <=> NDP + Phosphoenolpyruvate (R02320, EC 2.7.1.40). Catalysed by pyruvate kinase: BHV42_01750.
* Oxaloacetate => Pyruvate. Oxaloacetate + 2 Sodium cation <=> Pyruvate + CO2 + 2 Sodium cation (R12212, EC 7.2.4.2). Catalysed by oxaloacetate decarboxylase (Na+ extruding) subunit gamma: BHV42_00915; carboxybiotin decarboxylase: BHV42_00925.
* Acetaldehyde <=> Acetyl-CoA. Acetaldehyde + CoA + NAD+ <=> Acetyl-CoA + NADH + H+ (R00228, EC 1.2.1.10). Catalysed by acetaldehyde dehydrogenase / alcohol dehydrogenase: BHV42_03805.
* Ethanol <=> Acetaldehyde. Ethanol + NAD+ <=> Acetaldehyde + NADH + H+ (R00754, EC 1.1.1.1). Catalysed by acetaldehyde dehydrogenase / alcohol dehydrogenase: BHV42_03805.
* (R)-S-Lactoylglutathione => (R)-Lactate. (R)-S-Lactoylglutathione + H2O <=> Glutathione + (R)-Lactate (R01736, EC 3.1.2.6). Catalysed by hydroxyacylglutathione hydrolase: BHV42_07800.
* (R)-S-Lactoylglutathione <=> Methylglyoxal. (R)-S-Lactoylglutathione <=> Glutathione + Methylglyoxal (R02530, EC 4.4.1.5). Catalysed by lactoylglutathione lyase: BHV42_05290.

[Compounds on the reference map, across all species]
Pyruvate; Acetyl-CoA; Acetate; Oxaloacetate; Succinate; Formate; Thiamin diphosphate; Phosphoenolpyruvate; Malonyl-CoA; Acetaldehyde; Fumarate; (S)-Malate; (S)-Lactate; Acetyl phosphate; (R)-Lactate; Acetoacetyl-CoA; (S)-Lactaldehyde; Ethanol; Methylglyoxal; (R)-Lactaldehyde; (R)-2-Hydroxybutane-1,2,4-tricarboxylate; (R)-2-Ethylmalate; alpha-Isopropylmalate; Acetylenedicarboxylate; (R)-S-Lactoylglutathione; 2-Hydroxyethylenedicarboxylate; 2-(alpha-Hydroxyethyl)thiamine diphosphate; Acetyl adenylate; 2-Propylmalate; Enzyme N6-(lipoyl)lysine; Enzyme N6-(dihydrolipoyl)lysine; [Dihydrolipoyllysine-residue acetyltransferase] S-acetyldihydrolipoyllysine

Name of this pathway: Pyruvate metabolism - Candidatus Melainabacteria bacterium MEL.A1
KEGG pathway mbf00620
Class: Metabolism > Carbohydrate metabolism

[Modules complete in this genome]
* Pyruvate oxidation, pyruvate => acetyl-CoA (M00307)

[Related pathways]
* Glycolysis / Gluconeogenesis; Citrate cycle (TCA cycle); Fatty acid biosynthesis; Alanine, aspartate and glutamate metabolism; Glycine, serine and threonine metabolism; Valine, leucine and isoleucine biosynthesis; Lysine biosynthesis; Glyoxylate and dicarboxylate metabolism; Propanoate metabolism; Butanoate metabolism; Nicotinate and nicotinamide metabolism
